One subsystem of EMBL GEMs Mycoplasma alkalescens 14918, a genome-scale metabolic model of Mycoplasma alkalescens 14918: 3 reactions.
The model file names no subsystems; reactions are grouped by the subsystem or pathway that their identifiers have in BiGG, VMH, KEGG or MetaCyc, so a group may be only a fragment of its pathway.

1. Mevalonate kinase  atp, EC 2.7.1.36
   ATP + R Mevalonate -> ADP + H+ + R 5 Phosphomevalonate  (cytosol)

2. Phosphomevalonate kinase, EC 2.7.4.2
   ATP + R 5 Phosphomevalonate -> ADP + R 5 Diphosphomevalonate  (cytosol)

3. Diphosphomevalonate decarboxylase, EC 4.1.1.33
   ATP + R 5 Diphosphomevalonate -> ADP + CO2 + Isopentenyl diphosphate + Phosphate  (cytosol)

Subsystem: Sterol Biosynthesis